Organism: Tripterygium wilfordii
Source: MapMan bin assignment (PLAZA 5.0)

Genes assigned to this bin (2):
- TWI74G0255
- TWI75G1026

MapMan bin: Carbohydrate metabolism > sucrose metabolism > biosynthesis > sucrose-phosphate phosphatase
Identifier: 3.1.2.8
Parent bin: Carbohydrate metabolism > sucrose metabolism > biosynthesis
